MapMan bin: Enzyme classification > EC_2 transferases > EC_2.3 acyltransferase
Species: Chara braunii
Database: MapMan bin assignment (PLAZA 5.0)
Identifier: 50.2.3
Parent bin: Enzyme classification > EC_2 transferases

Genes assigned to this bin (7):
CBR_g23516, CBR_g10838, CBR_g10837, CBR_g22027, CBR_g41480, CBR_g10833, CBR_g51950
